Siroheme biosynthesis in Pedobacter kyungheensis

Class: Porphyrin-containing compound metabolism. Proteins placed by automatic annotation (unreviewed entries).

Sub-pathway: sirohydrochlorin from precorrin-2
Step 1 of 1: precorrin-2 dehydrogenase (EC 1.3.1.76). Genes: OC25_13655 (A0A0C1G0A1)
  precorrin-2 + NAD(+) = sirohydrochlorin + NADH + 2 H(+) [RHEA:15613]
